LPS lipid A biosynthesis in Pseudoselenomonas ruminantium

Class: Bacterial outer membrane biogenesis. Proteins placed by automatic annotation (unreviewed entries).

Member: glucosamine-1-phosphate N-acetyltransferase (EC 2.3.1.157); UDP-N-acetylglucosamine diphosphorylase (EC 2.7.7.23). Genes: glmU (SAMN02910323_1966, A0A1K1PG46)
  alpha-D-glucosamine 1-phosphate + acetyl-CoA = N-acetyl-alpha-D-glucosamine 1-phosphate + CoA + H(+) [RHEA:13725]
  N-acetyl-alpha-D-glucosamine 1-phosphate + UTP + H(+) = UDP-N-acetyl-alpha-D-glucosamine + diphosphate [RHEA:13509]
Member: UDP-3-O-(3-hydroxymyristoyl)glucosamine N-acyltransferase (EC 2.3.1.191). Genes: lpxD (SAMN02910323_1049, A0A1K1MZL9)
  a UDP-3-O-[(3R)-3-hydroxyacyl]-alpha-D-glucosamine + a (3R)-hydroxyacyl-[ACP] = a UDP-2-N,3-O-bis[(3R)-3-hydroxyacyl]-alpha-D-glucosamine + holo-[ACP] + H(+) [RHEA:53836]
